One subsystem of AGORA2 Enterobacter aerogenes ERR2221162, a genome-scale metabolic model of Enterobacter aerogenes ERR2221162, version 2.01: 5 reactions and 2 genes.

reaction | equation | compartment | EC | gene rule | PMID
a-galactosidase (stachyose) | H2O + Stachyose <=> D-Galactose + Raffinose | cytosol | 3.2.1.22 | ERR2221162.contigs.RAST.CDS.2156 | -
Raffinose galactohydrolase | H2O + Raffinose => D-Galactose + Sucrose | cytosol | 3.2.1.22 | ERR2221162.contigs.RAST.CDS.2156 | -
sucrose hydrolyzing enzyme | H2O + Sucrose => D-Fructose + D-glucose | cytosol | 3.2.1.26 | - | -
raffinose hydrolyzing enzyme | H2O + Raffinose => D-Fructose + Melibiose | cytosol | 3.2.1.26 | ERR2221162.contigs.RAST.CDS.2742 | -
a-galactosidase (melibiose) | H2O + Melibiose => D-Galactose + D-glucose | cytosol | 3.2.1.22 | ERR2221162.contigs.RAST.CDS.2156 | -

Genes: ERR2221162.contigs.RAST.CDS.2156, ERR2221162.contigs.RAST.CDS.2742

Subsystem: Plant polysaccharide degradation